Organism: Triticum aestivum
Source: MapMan bin assignment (PLAZA 5.0)

Genes assigned to this bin (8):
- LOC123055131 (plant UBX domain-containing protein 7)
- LOC123104479 (plant UBX domain-containing protein 8)
- LOC123112766 (plant UBX domain-containing protein 8)
- LOC123122246 (plant UBX domain-containing protein 13)
- LOC123152350 (plant UBX domain-containing protein 8)
- LOC123156155 (plant UBX domain-containing protein 8)
- LOC123163972 (plant UBX domain-containing protein 8)
- LOC123190985 (plant UBX domain-containing protein 7)

MapMan bin: Protein homeostasis > autophagy > phagophore expansion > ATG8-binding cargo receptor activities > cargo receptor protein (PUX7/8/9/13)
Identifier: 19.3.3.1.4
Parent bin: Protein homeostasis > autophagy > phagophore expansion > ATG8-binding cargo receptor activities
